Methionine and cysteine metabolism in Parabacteroides distasonis ERR1022281
Subsystem of AGORA2 Parabacteroides distasonis ERR1022281, a genome-scale metabolic model of Parabacteroides distasonis ERR1022281, version 2.01. It holds 14 reactions and 13 genes.
Reactions are grouped by the subsystem they have in other AGORA2 strains.

1. Adenosylhomocysteinase (AHC), EC 3.3.1.1
   S-Adenosyl-L-homocysteine + H2O <-> Adenosine + L-homocysteine  (cytoplasm)
   Genes: ERR1022281.contigs.RAST.CDS.3240

2. O-Acetyl-L-homoserine acetate-lyase (AHSERL3), EC 2.5.1.49
   O-Acetyl-L-homoserine + Reduced thioredoxin + thiosulfate(2-) <-> Acetate + H+ + L-homocysteine + Sulfite + Oxidized thioredoxin  (cytoplasm)
   Genes: ERR1022281.contigs.RAST.CDS.2247 or ERR1022281.contigs.RAST.CDS.2797

3. cysteine synthase (Thiosulfate) (CYSS3r), EC 2.5.1.47
   O-Acetyl-L-serine + Reduced thioredoxin + thiosulfate(2-) <-> Acetate + L-cysteine + H+ + Sulfite + Oxidized thioredoxin  (cytoplasm)
   Genes: ERR1022281.contigs.RAST.CDS.337

4. Cysteine Desulfhydrase (CYSDS), EC 4.4.1.1
   L-cysteine + H2O -> Hydrogen sulfide + Ammonium + Pyruvate  (cytoplasm)
   Genes: ERR1022281.contigs.RAST.CDS.273 or ERR1022281.contigs.RAST.CDS.349

5. O-acetylhomoserine (thiol)-lyase (AHSERL2), EC 2.5.1.49
   O-Acetyl-L-homoserine + Hydrogen sulfide -> Acetate + H+ + L-homocysteine  (cytoplasm)
   Genes: ERR1022281.contigs.RAST.CDS.2247 or ERR1022281.contigs.RAST.CDS.2797

6. 5-MethyltetrahydrofolateL-homocysteine S-methyltransferase (METSr), EC 2.1.1.13
   5-Methyltetrahydrofolate + L-homocysteine <-> H+ + L-methionine + 5,6,7,8-Tetrahydrofolate  (cytoplasm)
   Genes: ERR1022281.contigs.RAST.CDS.3529

7. Methionine Adenosyltransferase (METAT), EC 2.5.1.6
   ATP + H2O + L-methionine -> S-Adenosyl-L-methionine + phosphate + Diphosphate  (cytoplasm)
   Genes: ERR1022281.contigs.RAST.CDS.1523

8. L-methionine-S-oxide reductase, reversible (METSOXR1r), EC 1.8.4.13, 1.8.4.14
   L-Methionine Sulfoxide + Reduced thioredoxin <-> H2O + L-methionine + Oxidized thioredoxin  (cytoplasm)
   Genes: ERR1022281.contigs.RAST.CDS.3998

9. cysteine synthase (CYSS), EC 2.5.1.47
   O-Acetyl-L-serine + Hydrogen sulfide -> Acetate + L-cysteine + H+  (cytoplasm)
   Genes: ERR1022281.contigs.RAST.CDS.337

10. O-succinylhomoserine lyase (H2S), irreversible (SHSL2), EC 4.2.99.9
   Hydrogen sulfide + O-Succinyl-L-homoserine -> H+ + L-homocysteine + Succinate  (cytoplasm)
   Genes: ERR1022281.contigs.RAST.CDS.2797 or ERR1022281.contigs.RAST.CDS.2247

11. cystathionine b-lyase (CYSTL), EC 4.4.1.8
   L-cystathionine + H2O -> L-homocysteine + Ammonium + Pyruvate  (cytoplasm)
   Genes: ERR1022281.contigs.RAST.CDS.349 or ERR1022281.contigs.RAST.CDS.273

12. homoserine O-succinyltransferase (HSST), EC 2.3.1.46
   L-homoserine + Succinyl-CoA -> CoA + O-Succinyl-L-homoserine  (cytoplasm)
   Genes: ERR1022281.contigs.RAST.CDS.3036

13. Serine acetyltransferase (EC 2.3.1.30) (SERATi)
   Acetyl-CoA + L-serine -> O-Acetyl-L-serine + CoA  (cytoplasm)
   Genes: ERR1022281.contigs.RAST.CDS.1695 or ERR1022281.contigs.RAST.CDS.3518

14. L-Serine Ammonia-Lyase Ec:4.3.1.17 (r0060)
   L-serine -> Ammonium + Pyruvate  (cytoplasm)
   Genes: ERR1022281.contigs.RAST.CDS.852 and ERR1022281.contigs.RAST.CDS.852